beta-Lactam resistance - Streptococcus didelphis
KEGG pathway sdid01501
Organism: Streptococcus didelphis (Prokaryotes > Bacteria > Bacilli > Streptococcus)
Genes are placed on KEGG's reference pathway by orthology. The organism may not use every step.
Only part of this genome's gene assignments is listed here.
Class: Human Diseases > Drug resistance: antimicrobial

The beta-lactam antibiotics are the most widely used group of antibiotics, which exert their effect by interfering with the structural crosslinking of peptidoglycans in bacterial cell walls. Over the past decades, a rapid increase in the number of beta-lactam-resistant clinical isolates is observed. Bacterial resistance to beta-lactam antibiotics can be achieved by any of the following strategies: producing inactivating enzymes called beta-lactamases, altering the beta-lactam targets of penicillin-binding proteins (PBPs), reducing transport of beta-lactams into the periplasmic space via changes in porins, and using the mechanisms for exclusion of beta-lactams by way of efflux pumps. Resistance may result from intrinsic properties of organisms, through gene mutations, and through plasmid- and transposon-specified genes.

Interactions and regulation (reference wiring, genes placed by orthology):
beta-Lactam antibiotics inhibits pbp1a and N1495_08835 [abcA].
beta-Lactam antibiotics indirectly activates N1495_01790 [oppA]/N1495_01775 [oppD]/N1495_01770 [oppF].

Genes:
pbp1a (N1495_08000): penicillin-binding protein 1A [K05366; EC 2.4.99.28, 3.4.16.4]
N1495_01770: ATP-binding cassette domain-containing protein [K10823]
N1495_01790: peptide ABC transporter substrate-binding protein [K15580]
N1495_01775: ABC transporter ATP-binding protein [K15583]
N1495_08835: ABC transporter ATP-binding protein/permease [K18104; EC 7.6.2.2]
